Organism: Trichechus manatus latirostris. Proteins placed by automatic annotation (unreviewed entries).

Member: protein-synthesizing GTPase (EC 3.6.5.3). Genes: GFM1 (A0A2Y9R537)
  GTP + H2O = GDP + phosphate + H(+) [RHEA:19669]

Pathway: polypeptide chain elongation (protein biosynthesis) in Trichechus manatus latirostris.
